# Amino sugar and nucleotide sugar metabolism - Providencia alcalifaciens
KEGG pathway pala00520
Organism: Providencia alcalifaciens (Prokaryotes > Bacteria > Enterobacteria > Providencia)
Genes are placed on KEGG's reference pathway by orthology. The organism may not use every step.
Class: Metabolism > Glycan biosynthesis and metabolism

## UDP-MurNAc biosynthesis, Fru-6P => UDP-MurNAc (module M00995, complete in this genome)
(1) D-Fructose 6-phosphate => D-Glucosamine 6-phosphate. L-Glutamine + D-Fructose 6-phosphate <=> L-Glutamate + D-Glucosamine 6-phosphate (R00768, EC 2.6.1.16). Catalysed by glutamine---fructose-6-phosphate transaminase (isomerizing): glmS (CO695_04555).
(2) D-Glucosamine 6-phosphate <=> alpha-D-Glucosamine 1-phosphate. alpha-D-Glucosamine 1-phosphate <=> D-Glucosamine 6-phosphate (R02060, EC 5.4.2.10). Catalysed by phosphoglucosamine mutase: CO695_06250.
(3) alpha-D-Glucosamine 1-phosphate => N-Acetyl-alpha-D-glucosamine 1-phosphate. Acetyl-CoA + alpha-D-Glucosamine 1-phosphate <=> CoA + N-Acetyl-alpha-D-glucosamine 1-phosphate (R05332, EC 2.3.1.157). Catalysed by bifunctional UDP-N-acetylglucosamine pyrophosphorylase / glucosamine-1-phosphate N-acetyltransferase: glmU (CO695_04550).
(4) N-Acetyl-alpha-D-glucosamine 1-phosphate => UDP-N-acetyl-alpha-D-glucosamine. UTP + N-Acetyl-alpha-D-glucosamine 1-phosphate <=> Diphosphate + UDP-N-acetyl-alpha-D-glucosamine (R00416, EC 2.7.7.23). Catalysed by bifunctional UDP-N-acetylglucosamine pyrophosphorylase / glucosamine-1-phosphate N-acetyltransferase: glmU.
(5) UDP-N-acetyl-alpha-D-glucosamine => UDP-N-acetyl-3-(1-carboxyvinyl)-D-glucosamine. Phosphoenolpyruvate + UDP-N-acetyl-alpha-D-glucosamine <=> UDP-N-acetyl-3-(1-carboxyvinyl)-D-glucosamine + Orthophosphate (R00660, EC 2.5.1.7). Catalysed by UDP-N-acetylglucosamine 1-carboxyvinyltransferase: murA (CO695_07620).
(6) UDP-N-acetyl-3-(1-carboxyvinyl)-D-glucosamine => UDP-N-acetylmuramate. UDP-N-acetylmuramate + NAD+ <=> UDP-N-acetyl-3-(1-carboxyvinyl)-D-glucosamine + NADH + H+ (R03191, EC 1.3.1.98). Catalysed by UDP-N-acetylmuramate dehydrogenase: murB (CO695_05350). Alternatively: UDP-N-acetylmuramate + NADP+ <=> UDP-N-acetyl-3-(1-carboxyvinyl)-D-glucosamine + NADPH + H+ (R03192, EC 1.3.1.98). Catalysed by UDP-N-acetylmuramate dehydrogenase: murB.

## UDP-Glc biosynthesis, Glc => UDP-Glc (module M00549, complete in this genome)
(1) alpha-D-Glucose => alpha-D-Glucose 6-phosphate. Polyphosphate + alpha-D-Glucose <=> Polyphosphate + alpha-D-Glucose 6-phosphate (R02189, EC 2.7.1.63). Catalysed by polyphosphate glucokinase: CO695_15470.
(2) alpha-D-Glucose 6-phosphate <=> D-Glucose 1-phosphate. D-Glucose 1-phosphate <=> alpha-D-Glucose 6-phosphate (R00959, EC 5.4.2.2). Catalysed by phosphoglucomutase: CO695_17430.
(3) D-Glucose 1-phosphate <=> UDP-glucose. UTP + D-Glucose 1-phosphate <=> Diphosphate + UDP-glucose (R00289, EC 2.7.7.9). Catalysed by UTP--glucose-1-phosphate uridylyltransferase: galU (CO695_14140).

## UDP-GlcA/GalA biosynthesis, UDP-Glc => UDP-GlcA => UDP-GalA (module M00999, complete in this genome)
(1) UDP-glucose => UDP-glucuronate. UDP-glucose + H2O + 2 NAD+ <=> UDP-glucuronate + 2 NADH + 2 H+ (R00286, EC 1.1.1.22). Catalysed by UDPglucose 6-dehydrogenase: CO695_04790.
(2) UDP-glucuronate <=> UDP-D-galacturonate (R01385, EC 5.1.3.6). Catalysed by UDP-glucuronate 4-epimerase: CO695_04785.

## Further reactions
* 1,6-Anhydro-N-acetyl-beta-muramate => N-Acetylmuramic acid 6-phosphate. ATP + 1,6-Anhydro-N-acetyl-beta-muramate + H2O <=> ADP + N-Acetylmuramic acid 6-phosphate (R12755, EC 2.7.1.170). Catalysed by anhydro-N-acetylmuramic acid kinase: CO695_15790.
* N-Acetyl-D-glucosamine => N-Acetyl-D-glucosamine 6-phosphate. ATP + N-Acetyl-D-glucosamine <=> ADP + N-Acetyl-D-glucosamine 6-phosphate (R01201, EC 2.7.1.59). Catalysed by N-acetylglucosamine kinase: CO695_04650.
* D-Fructose 6-phosphate <=> D-Mannose 6-phosphate. D-Mannose 6-phosphate <=> D-Fructose 6-phosphate (R00772, EC 5.3.1.8). Catalysed by mannose-6-phosphate isomerase: CO695_14450.
* UDP-glucose <=> UDP-alpha-D-galactose (R00291, EC 5.1.3.2). Catalysed by UDP-glucose 4-epimerase: galE (CO695_05005).
* D-Glucosamine 6-phosphate => D-Fructose 6-phosphate. D-Glucosamine 6-phosphate + H2O <=> D-Fructose 6-phosphate + Ammonia (R00765, EC 3.5.99.6). Catalysed by glucosamine-6-phosphate deaminase: CO695_18625.
* UDP-N-acetyl-alpha-D-glucosamine <=> UDP-N-acetyl-D-mannosamine (R00420, EC 5.1.3.14). Catalysed by UDP-N-acetylglucosamine 2-epimerase (non-hydrolysing): CO695_05725.
* N-Acetyl-D-glucosamine 6-phosphate => D-Glucosamine 6-phosphate. N-Acetyl-D-glucosamine 6-phosphate + H2O <=> D-Glucosamine 6-phosphate + Acetate (R02059, EC 3.5.1.25). Catalysed by N-acetylglucosamine-6-phosphate deacetylase: CO695_18630.
* N-Acetyl-D-glucosamine => N-Acetyl-D-glucosamine 6-phosphate. Protein N(pi)-phospho-L-histidine + N-Acetyl-D-glucosamine <=> Protein histidine + N-Acetyl-D-glucosamine 6-phosphate (R05199, EC 2.7.1.193). Catalysed by sugar PTS system EIIA component: CO695_11320; N-acetylglucosamine PTS system EIICBA or EIICB component: CO695_18620.
* Chitobiose => N-Acetyl-D-glucosamine. Chitobiose + H2O <=> 2 N-Acetyl-D-glucosamine (R00022, EC 3.2.1.52). Catalysed by beta-N-acetylhexosaminidase: CO695_12660.
* N-Acetylmuramic acid 6-phosphate <=> N-Acetyl-D-glucosamine 6-phosphate. (R)-Lactate + N-Acetyl-D-glucosamine 6-phosphate <=> N-Acetylmuramic acid 6-phosphate + H2O (R08555, EC 4.2.1.126). Catalysed by N-acetylmuramic acid 6-phosphate etherase: murQ (CO695_00570), murQ (CO695_03075).
* N-Acetylmuramate => N-Acetylmuramic acid 6-phosphate. N-Acetylmuramate + Protein N(pi)-phospho-L-histidine <=> N-Acetylmuramic acid 6-phosphate + Protein histidine (R08559, EC 2.7.1.192). Catalysed by sugar PTS system EIIA component: CO695_11320; N-acetylmuramic acid PTS system EIICB component: CO695_03080.
* alpha-D-Glucose 6-phosphate <=> beta-D-Fructose 6-phosphate (R02740, EC 5.3.1.9). Catalysed by glucose-6-phosphate isomerase: CO695_02705.
* alpha-D-Glucose 6-phosphate <=> D-Fructose 6-phosphate (R13199, EC 5.3.1.9). Catalysed by glucose-6-phosphate isomerase: CO695_02705.
* D-Glucose 1-phosphate <=> ADP-glucose. ATP + D-Glucose 1-phosphate <=> Diphosphate + ADP-glucose (R00948, EC 2.7.7.27). Catalysed by glucose-1-phosphate adenylyltransferase: glgC (CO695_06680).
* D-Glucose 1-phosphate => dTDP-glucose. dTTP + D-Glucose 1-phosphate <=> Diphosphate + dTDP-glucose (R02328, EC 2.7.7.24). Catalysed by glucose-1-phosphate thymidylyltransferase: rfbA (CO695_05065), rfbA (CO695_05740).
* D-Mannose => D-Mannose 6-phosphate. Protein N(pi)-phospho-L-histidine + D-Mannose <=> Protein histidine + D-Mannose 6-phosphate (R02630, EC 2.7.1.191). Catalysed by mannose PTS system EIIAB component: CO695_13895; mannose PTS system EIIC component: CO695_13890; mannose PTS system EIID component: CO695_13885.
* D-Fructose => D-Fructose 6-phosphate. ATP + D-Fructose <=> ADP + D-Fructose 6-phosphate (R00760, EC 2.7.1.4). Catalysed by fructokinase: CO695_01485, CO695_06975.
* D-Glucose => alpha-D-Glucose 6-phosphate. Protein N(pi)-phospho-L-histidine + D-Glucose <=> Protein histidine + alpha-D-Glucose 6-phosphate (R02738, EC 2.7.1.199). Catalysed by sugar PTS system EIIA component: CO695_11320; maltose/glucose PTS system EIICB component: CO695_06950.

## Modules complete in this genome
* UDP-Glc biosynthesis, Glc => UDP-Glc (M00549)
* UDP-GlcNAc biosynthesis, prokaryotes, Fru-6P => UDP-GlcNAc (M00909)
* UDP-MurNAc biosynthesis, Fru-6P => UDP-MurNAc (M00995)
* UDP-GlcA/GalA biosynthesis, UDP-Glc => UDP-GlcA => UDP-GalA (M00999)
